Phosphatidylglycerol biosynthesis in Eubacterium uniforme

Class: Phospholipid metabolism. Proteins placed by automatic annotation (unreviewed entries).

Sub-pathway: phosphatidylglycerol from CDP-diacylglycerol
Step 1 of 2: CDP-diacylglycerol--glycerol-3-phosphate 1-phosphatidyltransferase (EC 2.7.8.5). Genes: SAMN02745111_00191 (A0A1T4V5D6)
  a CDP-1,2-diacyl-sn-glycerol + sn-glycerol 3-phosphate = a 1,2-diacyl-sn-glycero-3-phospho-(1'-sn-glycero-3'-phosphate) + CMP + H(+) [RHEA:12593]
